EMBL GEMs Flexistipes sinusarabici DSM 4947: Inorganic Ion Transport and Metabolism
Organism: Flexistipes sinusarabici DSM 4947
20 reactions and 14 genes.
The model file names no subsystems; reactions are grouped by the subsystem or pathway that their identifiers have in BiGG, VMH, KEGG or MetaCyc, so a group may be only a fragment of its pathway.

reaction | equation | compartment | EC | gene rule | PMID
CAt6pp: Calcium / sodium antiporter (1:1) | Calcium [cytosol] + Sodium [periplasm] <=> Sodium [cytosol] + Calcium [periplasm] | several | - | WP_013886942.1 | -
CLt3_2pp: Chloride transport out via proton antiport (2:1) (periplasm) | H+ [cytosol] + 2 Chloride [periplasm] => 2 Chloride [cytosol] + H+ [periplasm] | several | - | WP_013885340.1 | -
CU2tpp: Copper transport in via permease (no H+) | Cu2+ [periplasm] => Cu2+ [cytosol] | several | - | WP_013886149.1 | -
NH4tpp: Ammonia reversible transport (periplasm) | Ammonium [periplasm] <=> Ammonium [cytosol] | several | - | none (spontaneous) | -
CD2t3pp: Cadmium (Cd+2) transport out via proton antiport (periplasm) | Cadmium [cytosol] + H+ [periplasm] => H+ [cytosol] + Cadmium [periplasm] | several | - | WP_013885397.1 | -
CD2tpp: Cadmium (+2) transport in via permease (no H+) | Cadmium [periplasm] => Cadmium [cytosol] | several | - | WP_013886149.1 | -
COBALT2t3pp: Cobalt (Co+2) transport out via proton antiport (periplasm) | Co2+ [cytosol] + H+ [periplasm] => H+ [cytosol] + Co2+ [periplasm] | several | - | WP_013885397.1 | -
COBALT2tpp: Cobalt transport in via permease (no H+) | Co2+ [periplasm] => Co2+ [cytosol] | several | - | WP_013886149.1 | -
FE2t3pp: Iron (Fe+2) transport out via proton antiport (periplasm) | Fe2+ [cytosol] + H+ [periplasm] => H+ [cytosol] + Fe2+ [periplasm] | several | - | WP_013885397.1 | -
FE2tpp: Iron (+2) transport in via permease (no H+) | Fe2+ [periplasm] => Fe2+ [cytosol] | several | - | WP_013886149.1 | -
Kt2pp: Potassium transport in via proton symport (periplasm) | H+ [periplasm] + Potassium [periplasm] => H+ [cytosol] + Potassium [cytosol] | several | - | WP_013885421.1 or (WP_013885420.1 and WP_013885421.1) | -
Kt3pp: Potassium transport out via proton antiport (periplasm) | Potassium [cytosol] + H+ [periplasm] => H+ [cytosol] + Potassium [periplasm] | several | - | WP_013886211.1 | -
MN2t3pp: Manganese (Mn+2) transport out via proton antiport (periplasm) | Mn2+ [cytosol] + H+ [periplasm] => H+ [cytosol] + Mn2+ [periplasm] | several | - | WP_013885397.1 | -
MN2tpp: Manganese transport in via permease (no H+) | Mn2+ [periplasm] => Mn2+ [cytosol] | several | - | WP_013886149.1 | -
NI2t3pp: Nickle (Ni+2) transport out via proton antiport (periplasm) | Nickel [cytosol] + H+ [periplasm] => H+ [cytosol] + Nickel [periplasm] | several | - | WP_013885397.1 | -
NI2uabcpp: Nickel transport via ABC system (uptake, periplasm) | ATP [cytosol] + H2O [cytosol] + Nickel [periplasm] => ADP [cytosol] + H+ [cytosol] + Nickel [cytosol] + Phosphate [cytosol] | several | 3.6.3.24 | WP_013886538.1 and WP_013886539.1 and WP_013886540.1 | -
ZN2abcpp: Zinc (Zn+2) ABC transporter, efflux (periplasm) | ATP [cytosol] + H2O [cytosol] + Zinc [cytosol] => ADP [cytosol] + H+ [cytosol] + Phosphate [cytosol] + Zinc [periplasm] | several | 3.6.3.5 | WP_013886416.1 | -
ZN2tpp: Zinc transport in via permease (no H+) | Zinc [periplasm] => Zinc [cytosol] | several | - | WP_013886149.1 | -
ZN2t3pp: Zinc (Zn+2) transport out via proton antiport (periplasm) | Zinc [cytosol] + H+ [periplasm] => H+ [cytosol] + Zinc [periplasm] | several | - | WP_013885397.1 | -
ZNabcpp: Zinc (Zn+2) transport via ABC system (periplasm) | ATP [cytosol] + H2O [cytosol] + Zinc [periplasm] => ADP [cytosol] + H+ [cytosol] + Phosphate [cytosol] + Zinc [cytosol] | several | 3.6.3.5 | WP_013886166.1 and WP_013886167.1 and WP_041262289.1 | -